Organism: Oryza sativa Kitaake
Source: MapMan bin assignment (PLAZA 5.0)

Genes assigned to this bin (2):
- OsKitaake12g003700
- OsKitaake11g000700

MapMan bin: Protein biosynthesis > ribosome biogenesis > large ribosomal subunit (LSU) > LSU processome > pre-60S ribosomal subunit nuclear export > export factor (MRT4)
Identifier: 17.1.2.2.2.6
Parent bin: Protein biosynthesis > ribosome biogenesis > large ribosomal subunit (LSU) > LSU processome > pre-60S ribosomal subunit nuclear export
